Gaucher Disease (SMP0120481, PW121733)

Organism: Mus musculus
Category: Metabolite Pathway / Disease

Summary
Gaucher disease, also known as glucocerebrosidase deficiency, acid beta-glucosidase deficiency or GBA deficiency, refers to a group of autosomal recessively inherited rare inborn error of metabolism (IEM) that affect the sphingolipid metabolism pathway. All forms of Gaucher disease is caused by a mutation in the GBA gene that encodes lysosomal acid glucosylceramidase, an enzyme that is responsible for catalyzing the formation of ceramide and glucose from glucosylceramide via a hydrolysis reaction. Gaucher disease is characterized by the intracellular buildup of glucosylceramides, particularly in phagocytes, forming what are known as Gaucher cells. Symptoms include anemia, fatigue, hepatomegaly and splenomegaly, however these may vary based on the type of Gaucher disease. For example, type 1 (GD1) involves hepato- and splenomegaly, and types 2 and 3 (GD2 and GD3) also typically affect the brain and spinal cord, and as such tend to be more severe and more likely to become lethal. Treatment for Gaucher disease includes enzyme replacement therapy for type 1, which also helps treat types 2 and 3, but as the enzymes cannot cross the blood-brain barrier, cannot help with the brain damage associated with these types. A drug called miglustat, sold as Zavesca, can also be used to treat the symptoms of type 1 Gaucher disease in individuals who cannot have enzyme replacement therapy. It is estimated that Gaucher disease affects 1 in 100,000 individuals, with the rates being higher in certain populations such as Ashkenazi Jews. GD1 is the most common in most populations representing around 90% of cases of Gaucher disease, with GD2 and GD3 representing roughly 5% each.

Reactions and transport
1. Palmityl-CoA + L-Serine => 3-Dehydrosphinganine + Carbon dioxide; enzyme: Serine palmitoyltransferase 1 (Alas1, Sptlc2); EC 2.3.1.50; in Cytosol
2. Dihydroceramide => Sphinganine; enzyme: Alkaline ceramidase 2 (Acer2); EC 3.5.1.-; in Cytosol
3. Sphinganine + NADPH => 3-Dehydrosphinganine + NADP; enzyme: Carbonyl reductase family member 4 (Cbr4); EC 1.1.1.102; in Cytosol
4. Sphinganine + Adenosine triphosphate => Adenosine diphosphate + Sphinganine 1-phosphate; enzyme: Ceramide kinase (Cerk); EC 2.7.1.91; in Cytosol
5. Sphinganine 1-phosphate => Palmitaldehyde + O-Phosphoethanolamine; enzyme: Sphingosine-1-phosphate lyase 1 (Sgpl1); EC 4.1.2.27; in Endoplasmic Reticulum Membrane
6. Sphinganine 1-phosphate + Adenosine diphosphate => Adenosine triphosphate + Sphinganine; enzyme: Sphingosine-1-phosphate phosphatase 1 (Sgpp1); EC 3.1.3.-; in Endoplasmic Reticulum
7. Sphinganine 1-phosphate + Water => Phosphate + Sphinganine; EC 3.1.3.4; in Cell Membrane
8. Galabiosylceramide (d18:1/22:0) + Phosphoadenosine phosphosulfate => Adenosine 3',5'-diphosphate + Galabiosylceramide-sulfate; enzyme: Galactose-3-O-sulfotransferase 3 (Gal3st3); EC 2.8.2.11; in Golgi apparatus
9. Galabiosylceramide (d18:1/22:0) => D-Galactose + Galactosylceramide (d18:1/16:0); EC 3.2.1.22; in Lysosome
10. Galactosylceramide (d18:1/16:0) => N-acetylneuraminyl-Galactosylceramide; enzyme: Sialidase-2 (Neu2); EC 3.2.1.18; in Endoplasmic Reticulum
11. Galactosylceramide (d18:1/16:0) + Phosphoadenosine phosphosulfate => Adenosine 3',5'-diphosphate + 3-O-Sulfogalactosylceramide (d18:1/24:0); enzyme: Galactose-3-O-sulfotransferase 3 (Gal3st3); EC 2.8.2.11; in Golgi apparatus
12. Water + 3-O-Sulfogalactosylceramide (d18:1/24:0) => Sulfate + Galactosylceramide (d18:1/16:0); enzyme: Steryl-sulfatase (Sts); EC 3.1.6.8; in Lysosome
13. Galactosylceramide (d18:1/16:0) => Ceramide (d18:1/18:0); enzyme: Galactocerebrosidase (Galc); EC 3.2.1.46; in Lysosome
14. Water + Ceramide (d18:1/18:0) => Sphingosine; enzyme: Alkaline ceramidase 2 (Acer2); EC 3.5.1.23; in Endoplasmic Reticulum Membrane
15. Phosphate + Sphingosine => Sphingosine 1-phosphate + Water; EC 3.1.3.4; in Cell Membrane
16. Sphingosine 1-phosphate + Adenosine diphosphate => Sphingosine + Adenosine triphosphate; enzyme: Sphingosine-1-phosphate phosphatase 1 (Sgpp1); EC 3.1.3.-; in Endoplasmic Reticulum Membrane
17. Sphingosine + Adenosine triphosphate => Sphingosine 1-phosphate + Adenosine diphosphate; enzyme: Ceramide kinase (Cerk); EC 2.7.1.91; in Endoplasmic Reticulum Membrane
18. Sphingosine 1-phosphate => Palmitaldehyde + O-Phosphoethanolamine; enzyme: Sphingosine-1-phosphate lyase 1 (Sgpl1); EC 4.1.2.27; in Endoplasmic Reticulum Membrane
19. Adenosine triphosphate + Ceramide (d18:1/18:0) => Adenosine diphosphate + CerP(d18:1/18:0); enzyme: Sphingosine kinase 1 (Sphk1); EC 2.7.1.138; in Cell Membrane
20. CerP(d18:1/18:0) + Water => Phosphate + Ceramide (d18:1/18:0); EC 3.1.3.4; in Cell Membrane
21. Ceramide (d18:1/18:0) => Galactosylceramide (d18:1/16:0); enzyme: UDP-glucuronosyltransferase 3A1 (Ugt3a2); EC 2.4.1.45; in Endoplasmic Reticulum Membrane
22. Ceramide (d18:1/18:0) => CerP(d18:1/18:0); enzyme: Sphingosine-1-phosphate phosphatase 1 (Sgpp1); EC 3.1.3.-; in Endoplasmic Reticulum Membrane
23. Ceramide (d18:1/18:0) + PC(15:0/18:2(9Z,12Z)) => SM(d18:1/18:0) + Galactosylglycerol; enzyme: Sphingomyelin synthase-related protein 1 (Samd8); EC 2.7.8.27; in Golgi apparatus
24. Water + SM(d18:1/18:0) => Ceramide (d18:1/18:0) + Phosphorylcholine; enzyme: Ectonucleotide pyrophosphatase/phosphodiesterase family member 2 (Enpp2); EC 3.1.4.12; in Golgi apparatus
25. Ceramide (d18:1/18:0) + Uridine diphosphate glucose => Uridine 5'-diphosphate + Glucosylceramide; enzyme: Ceramide glucosyltransferase (Ugcg); EC 2.4.1.80; in Endoplasmic Reticulum Membrane
26. Glucosylceramide + Uridine diphosphate glucose => Uridine 5'-diphosphate + Lactosylceramide (d18:1/12:0); enzyme: Beta-1,4-galactosyltransferase 7 (B4galt7); in Golgi apparatus
27. Lactosylceramide (d18:1/12:0) => Glucosylceramide; EC 3.2.1.23; in Cytosol
28. Water + Glucosylceramide => D-Glucose + Ceramide (d18:1/18:0); EC 3.2.1.45; in Lysosome
29. Dihydroceramide => Ceramide (d18:1/18:0); enzyme: Sphingolipid delta(4)-desaturase DES1 (Degs1); in Endoplasmic Reticulum Membrane

Linked pathways
Glycine and Serine Metabolism (SMP0000004) via L-Serine

Proteins
Carbonyl reductase family member 4 (Cbr4, Q91VT4); 5-aminolevulinate synthase, nonspecific, mitochondrial (Alas1, Q8VC19); Serine palmitoyltransferase 2 (Sptlc2, P97363); Sphingosine-1-phosphate lyase 1 (Sgpl1, Q8R0X7); Sphingolipid delta(4)-desaturase DES1 (Degs1, O09005); Ceramide kinase (Cerk, Q8K4Q7); Sphingosine-1-phosphate phosphatase 1 (Sgpp1, Q9JI99); UDP-glucuronosyltransferase 3A1 (Ugt3a2, Q3UP75); Galactocerebrosidase (Galc, P54818); Sphingomyelin synthase-related protein 1 (Samd8, Q9DA37); Ectonucleotide pyrophosphatase/phosphodiesterase family member 2 (Enpp2, Q9R1E6); Alkaline ceramidase 2 (Acer2, Q8VD53); Sphingosine kinase 1 (Sphk1, Q8CI15); Steryl-sulfatase (Sts, P50427); Beta-1,4-galactosyltransferase 7 (B4galt7, Q8R087); Galactose-3-O-sulfotransferase 3 (Gal3st3, P61315); Ceramide glucosyltransferase (Ugcg, O88693); Sialidase-2 (Neu2, Q9JMH3)

Metabolites
3-Dehydrosphinganine; 3-O-Sulfogalactosylceramide (d18:1/24:0); Adenosine 3',5'-diphosphate; Adenosine diphosphate; Adenosine triphosphate; Carbon dioxide; CerP(d18:1/18:0); Ceramide (d18:1/18:0); D-Galactose; D-Glucose; Dihydroceramide; Galabiosylceramide (d18:1/22:0); Galabiosylceramide-sulfate; Galactosylceramide (d18:1/16:0); Galactosylglycerol; Glucosylceramide; L-Serine; Lactosylceramide (d18:1/12:0); N-acetylneuraminyl-Galactosylceramide; NADP; NADPH; O-Phosphoethanolamine; PC(15:0/18:2(9Z,12Z)); Palmitaldehyde; Palmityl-CoA; Phosphate; Phosphoadenosine phosphosulfate; Phosphorylcholine; SM(d18:1/18:0); Sphinganine; Sphinganine 1-phosphate; Sphingosine; Sphingosine 1-phosphate; Sulfate; Uridine 5'-diphosphate; Uridine diphosphate glucose; Water

References
PMID 20301446, PMID 21954067, PMID 7556647, PMID 8702556, PMID 16141072, PMID 2740343